Organism: Sus scrofa

Receptors in cell-cell communication lists:
1. HSPA5 (Endoplasmic reticulum chaperone BiP (Fragment)): listed by ConnectomeDB2025; inferred from the human pair; PMID 12194978, 32541810
2. LRP1: listed by ConnectomeDB2025; inferred from the human pair; PMID 10652313, 12194978, 1702392

Ligand: A2M